RNA biosynthesis > organelle machinery > RNA polymerase activities > plastid-encoded RNA polymerase (PEP) complex > regulatory co-factor components
Pisum sativum, MapMan bin assignment (PLAZA 5.0)

Identifier: 15.6.1.2.3
Parent bin: RNA biosynthesis > organelle machinery > RNA polymerase activities > plastid-encoded RNA polymerase (PEP) complex
Child terms with annotated genes: RNA biosynthesis > organelle machinery > RNA polymerase activities > plastid-encoded RNA polymerase (PEP) complex > regulatory co-factor components > component TAC5 (1); RNA biosynthesis > organelle machinery > RNA polymerase activities > plastid-encoded RNA polymerase (PEP) complex > regulatory co-factor components > FSD2-interacting component PRDA1 (1); RNA biosynthesis > organelle machinery > RNA polymerase activities > plastid-encoded RNA polymerase (PEP) complex > regulatory co-factor components > component TAC7 (1); RNA biosynthesis > organelle machinery > RNA polymerase activities > plastid-encoded RNA polymerase (PEP) complex > regulatory co-factor components > component TAC9 (1); RNA biosynthesis > organelle machinery > RNA polymerase activities > plastid-encoded RNA polymerase (PEP) complex > regulatory co-factor components > component TAC13 (1); RNA biosynthesis > organelle machinery > RNA polymerase activities > plastid-encoded RNA polymerase (PEP) complex > regulatory co-factor components > component TAC16 (1); RNA biosynthesis > organelle machinery > RNA polymerase activities > plastid-encoded RNA polymerase (PEP) complex > regulatory co-factor components > component TAC17 (2); RNA biosynthesis > organelle machinery > RNA polymerase activities > plastid-encoded RNA polymerase (PEP) complex > regulatory co-factor components > component TAC18 (1); RNA biosynthesis > organelle machinery > RNA polymerase activities > plastid-encoded RNA polymerase (PEP) complex > regulatory co-factor components > component PRIN2 (2)

RNA biosynthesis > organelle machinery > RNA polymerase activities > plastid-encoded RNA polymerase (PEP) complex > regulatory co-factor components > component TAC5 (1):
- Psat6g141320

RNA biosynthesis > organelle machinery > RNA polymerase activities > plastid-encoded RNA polymerase (PEP) complex > regulatory co-factor components > FSD2-interacting component PRDA1 (1):
Psat6g036520

RNA biosynthesis > organelle machinery > RNA polymerase activities > plastid-encoded RNA polymerase (PEP) complex > regulatory co-factor components > component TAC7 (1):
- Psat5g075920

RNA biosynthesis > organelle machinery > RNA polymerase activities > plastid-encoded RNA polymerase (PEP) complex > regulatory co-factor components > component TAC9 (1):
Psat1g050880

RNA biosynthesis > organelle machinery > RNA polymerase activities > plastid-encoded RNA polymerase (PEP) complex > regulatory co-factor components > component TAC13 (1):
Psat7g241800

RNA biosynthesis > organelle machinery > RNA polymerase activities > plastid-encoded RNA polymerase (PEP) complex > regulatory co-factor components > component TAC16 (1):
Psat7g210440

RNA biosynthesis > organelle machinery > RNA polymerase activities > plastid-encoded RNA polymerase (PEP) complex > regulatory co-factor components > component TAC17 (2):
Psat6g237480, Psat4g110760

RNA biosynthesis > organelle machinery > RNA polymerase activities > plastid-encoded RNA polymerase (PEP) complex > regulatory co-factor components > component TAC18 (1):
- Psat6g158840

RNA biosynthesis > organelle machinery > RNA polymerase activities > plastid-encoded RNA polymerase (PEP) complex > regulatory co-factor components > component PRIN2 (2):
- Psat4g126120
- Psat4g125600
